Lipid IV(A) biosynthesis in Serratia odorifera DSM 4582

Class: Glycolipid biosynthesis. Proteins placed by automatic annotation (unreviewed entries).

Sub-pathway: lipid IV(A) from (3R)-3-hydroxytetradecanoyl-[acyl-carrier-protein] and UDP-N-acetyl-alpha-D-glucosamine
Step 1 of 6: acyl-[acyl-carrier-protein]--UDP-N-acetylglucosamine O-acyltransferase (EC 2.3.1.129). Genes: lpxA (HMPREF0758_2343, D4E2E3)
  a (3R)-hydroxyacyl-[ACP] + UDP-N-acetyl-alpha-D-glucosamine = a UDP-3-O-[(3R)-3-hydroxyacyl]-N-acetyl-alpha-D-glucosamine + holo-[ACP] [RHEA:67812]
Step 2 of 6: UDP-3-O-acyl-N-acetylglucosamine deacetylase (EC 3.5.1.108). Genes: lpxC (HMPREF0758_0507, D4DX57)
  a UDP-3-O-[(3R)-3-hydroxyacyl]-N-acetyl-alpha-D-glucosamine + H2O = a UDP-3-O-[(3R)-3-hydroxyacyl]-alpha-D-glucosamine + acetate [RHEA:67816]
Step 3 of 6: UDP-3-O-(3-hydroxymyristoyl)glucosamine N-acyltransferase (EC 2.3.1.191). Genes: lpxD (HMPREF0758_2341, D4E2E1)
  a UDP-3-O-[(3R)-3-hydroxyacyl]-alpha-D-glucosamine + a (3R)-hydroxyacyl-[ACP] = a UDP-2-N,3-O-bis[(3R)-3-hydroxyacyl]-alpha-D-glucosamine + holo-[ACP] + H(+) [RHEA:53836]
  UDP-3-O-[(3R)-3-hydroxytetradecanoyl]-alpha-D-glucosamine + (3R)-hydroxytetradecanoyl-[ACP] = UDP-2-N,3-O-bis[(3R)-3-hydroxytetradecanoyl]-alpha-D-glucosamine + holo-[ACP] + H(+) [RHEA:17817]
Step 4 of 6: UDP-2,3-diacylglucosamine diphosphatase (EC 3.6.1.54). Genes: lpxH (HMPREF0758_0127, D4DW27)
  UDP-2-N,3-O-bis[(3R)-3-hydroxytetradecanoyl]-alpha-D-glucosamine + H2O = 2-N,3-O-bis[(3R)-3-hydroxytetradecanoyl]-alpha-D-glucosaminyl 1-phosphate + UMP + 2 H(+) [RHEA:25213]
Step 5 of 6: lipid-A-disaccharide synthase (EC 2.4.1.182). Genes: lpxB (HMPREF0758_2344, D4E2E4)
  a lipid X + a UDP-2-N,3-O-bis[(3R)-3-hydroxyacyl]-alpha-D-glucosamine = a lipid A disaccharide + UDP + H(+) [RHEA:67828]
  2-N,3-O-bis[(3R)-3-hydroxytetradecanoyl]-alpha-D-glucosaminyl 1-phosphate + UDP-2-N,3-O-bis[(3R)-3-hydroxytetradecanoyl]-alpha-D-glucosamine = lipid A disaccharide (E. coli) + UDP + H(+) [RHEA:22668]
Step 6 of 6: tetraacyldisaccharide 4'-kinase (EC 2.7.1.130). Genes: lpxK (HMPREF0758_4379, D4E879)
  a lipid A disaccharide + ATP = a lipid IVA + ADP + H(+) [RHEA:67840]
